AMP biosynthesis via salvage pathway in Pseudomonas graminis

Class: Purine metabolism. Proteins placed by automatic annotation (unreviewed entries).

Sub-pathway: AMP from ADP
Step 1 of 1: adenylate kinase (EC 2.7.4.3). Genes: adk (FX982_02530, A0A6M8MS48)
  AMP + ATP = 2 ADP [RHEA:12973]

Sub-pathway: AMP from adenine
Step 1 of 1: adenine phosphoribosyltransferase (EC 2.4.2.7). Genes: apt (FX982_04715, A0A6M8MU16)
  AMP + diphosphate = 5-phospho-alpha-D-ribose 1-diphosphate + adenine [RHEA:16609]
